Glycerophospholipid metabolism - Pandoraea sputorum
KEGG pathway pspu00564
Organism: Pandoraea sputorum (Prokaryotes > Bacteria > Betaproteobacteria > Pandoraea)
Genes are placed on KEGG's reference pathway by orthology. The organism may not use every step.
Only part of this genome's gene assignments is listed here.
Class: Metabolism > Lipid metabolism

Phosphatidylethanolamine (PE) biosynthesis, PA => PS => PE (module M00093, complete in this genome)
Step 1: Phosphatidate => CDP-diacylglycerol. CTP + Phosphatidate <=> Diphosphate + CDP-diacylglycerol (R01799, EC 2.7.7.41). Catalysed by phosphatidate cytidylyltransferase: NA29_17380.
Step 2: CDP-diacylglycerol => Phosphatidylserine. CDP-diacylglycerol + L-Serine <=> CMP + Phosphatidylserine (R01800, EC 2.7.8.8). Catalysed by CDP-diacylglycerol---serine O-phosphatidyltransferase: NA29_13310.
Step 3: Phosphatidylserine => Phosphatidylethanolamine. Phosphatidylserine <=> Phosphatidylethanolamine + CO2 (R02055, EC 4.1.1.65). Catalysed by phosphatidylserine decarboxylase: NA29_13305.

Further reactions
* Phosphatidylcholine => Phosphatidate. Phosphatidylcholine + H2O <=> Phosphatidate + Choline (R01310, EC 3.1.4.4). Catalysed by phospholipase D1/2: NA29_15260.
* 1,2-Diacyl-sn-glycerol => Phosphatidate. ATP + 1,2-Diacyl-sn-glycerol <=> ADP + Phosphatidate (R02240, EC 2.7.1.107). Catalysed by diacylglycerol kinase (ATP): NA29_13250.
* sn-Glycero-3-phosphocholine => sn-Glycerol 3-phosphate + Choline. sn-Glycero-3-phosphocholine + H2O <=> Choline + sn-Glycerol 3-phosphate (R01030, EC 3.1.4.46). Catalysed by glycerophosphoryl diester phosphodiesterase: NA29_23580.
* sn-Glycerol 3-phosphate <=> Glycerone phosphate. sn-Glycerol 3-phosphate + NAD+ <=> Glycerone phosphate + NADH + H+ (R00842, EC 1.1.1.94). Catalysed by glycerol-3-phosphate dehydrogenase (NAD(P)+): NA29_06760.
* 1-Acyl-sn-glycerol 3-phosphate => Phosphatidate. Phosphatidate + CoA <=> 1-Acyl-sn-glycerol 3-phosphate + Acyl-CoA (R02241, EC 2.3.1.51). Catalysed by 1-acyl-sn-glycerol-3-phosphate acyltransferase: NA29_00560, NA29_00865.
* sn-Glycerol 3-phosphate <=> Glycerone phosphate. sn-Glycerol 3-phosphate + NADP+ <=> Glycerone phosphate + NADPH + H+ (R00844, EC 1.1.1.94). Catalysed by glycerol-3-phosphate dehydrogenase (NAD(P)+): NA29_06760.
* sn-Glycerol 3-phosphate <=> Glycerone phosphate. sn-Glycerol 3-phosphate + FAD <=> Glycerone phosphate + FADH2 (R00848, EC 1.1.5.3). Catalysed by glycerol-3-phosphate dehydrogenase: NA29_12430.
* sn-Glycerol 3-phosphate => 1-Acyl-sn-glycerol 3-phosphate. Acyl phosphate + sn-Glycerol 3-phosphate <=> 1-Acyl-sn-glycerol 3-phosphate + Orthophosphate (R12241, EC 2.3.1.275). Catalysed by acyl phosphate:glycerol-3-phosphate acyltransferase: NA29_24265.
* Phosphatidylethanolamine => Phosphatidate. Phosphatidylethanolamine + H2O <=> Ethanolamine + Phosphatidate (R02051, EC 3.1.4.4). Catalysed by phospholipase D1/2: NA29_15260.
* sn-Glycero-3-phosphoethanolamine => Ethanolamine + sn-Glycerol 3-phosphate. sn-Glycero-3-phosphoethanolamine + H2O <=> Ethanolamine + sn-Glycerol 3-phosphate (R01470, EC 3.1.4.46). Catalysed by glycerophosphoryl diester phosphodiesterase: NA29_23580.
* CDP-diacylglycerol => Phosphatidylglycerophosphate. CDP-diacylglycerol + sn-Glycerol 3-phosphate <=> CMP + Phosphatidylglycerophosphate (R01801, EC 2.7.8.5). Catalysed by CDP-diacylglycerol---glycerol-3-phosphate 3-phosphatidyltransferase: NA29_24945.
* Phosphatidylglycerophosphate => Phosphatidylglycerol. Phosphatidylglycerophosphate + H2O <=> Phosphatidylglycerol + Orthophosphate (R02029, EC 3.1.3.27). Catalysed by phosphatidylglycerophosphatase A: NA29_01065.
* Phosphatidylglycerol => Cardiolipin. 2 Phosphatidylglycerol <=> Cardiolipin + Glycerol (R07390, EC 2.7.8.-). Catalysed by cardiolipin synthase A/B: NA29_08700, NA29_17480.
* Phosphatidylglycerol => Cardiolipin. Phosphatidylglycerol + Phosphatidylethanolamine <=> Cardiolipin + Ethanolamine (R11062, EC 2.7.8.-). Catalysed by cardiolipin synthase C: NA29_03010.

Modules complete in this genome
* Phosphatidylethanolamine (PE) biosynthesis, PA => PS => PE (M00093)
